Adenosylcobalamin biosynthesis in Ketogulonicigenium vulgare WSH-001

Class: Cofactor biosynthesis. Proteins placed by automatic annotation (unreviewed entries).

Sub-pathway: adenosylcobalamin from cob(II)yrinate a,c-diamide
Step 2 of 7: corrinoid adenosyltransferase (EC 2.5.1.17). Genes: KVU_2125 (F9Y5N9)
  2 cob(II)alamin + reduced [electron-transfer flavoprotein] + 2 ATP = 2 adenosylcob(III)alamin + 2 triphosphate + oxidized [electron-transfer flavoprotein] + 3 H(+) [RHEA:28671]
  2 cob(II)yrinate a,c diamide + reduced [electron-transfer flavoprotein] + 2 ATP = 2 adenosylcob(III)yrinate a,c-diamide + 2 triphosphate + oxidized [electron-transfer flavoprotein] + 3 H(+) [RHEA:11528]
